UDP-N-acetyl-alpha-D-glucosamine biosynthesis in Qipengyuania marisflavi

Class: Nucleotide-sugar biosynthesis. Proteins placed by automatic annotation (unreviewed entries).

Sub-pathway: UDP-N-acetyl-alpha-D-glucosamine from N-acetyl-alpha-D-glucosamine 1-phosphate
Step 1 of 1: UDP-N-acetylglucosamine diphosphorylase (EC 2.7.7.23); glucosamine-1-phosphate N-acetyltransferase (EC 2.3.1.157). Genes: glmU (FEV51_04100, A0A5S3PA30)
  N-acetyl-alpha-D-glucosamine 1-phosphate + UTP + H(+) = UDP-N-acetyl-alpha-D-glucosamine + diphosphate [RHEA:13509]
  alpha-D-glucosamine 1-phosphate + acetyl-CoA = N-acetyl-alpha-D-glucosamine 1-phosphate + CoA + H(+) [RHEA:13725]
